One subsystem of EMBL GEMs Methylocystis rosea SV97, a genome-scale metabolic model of Methylocystis rosea SV97: 3 reactions and 3 genes.
The model file names no subsystems; reactions are grouped by the subsystem or pathway that their identifiers have in BiGG, VMH, KEGG or MetaCyc, so a group may be only a fragment of its pathway.

reaction | equation | compartment | EC | gene rule | PMID
Acyl-CoA dehydrogenase (butanoyl-CoA) | Crotonoyl-CoA + H+ + NADH -> Butanoyl-CoA + NAD+ | cytosol | 1.3.99.2 | WP_018406629.1 or WP_026223113.1 | -
Acyl-CoA dehydrogenase (hexanoyl-CoA) | H+ + Trans-Hex-2-enoyl-CoA + NADH -> Hexanoyl-CoA (n-C6:0CoA) + NAD+ | cytosol | 1.3.1.44 | WP_026223113.1 | -
Fatty acid  CoA ligase  tetradecanoate | ATP + CoA + Tetradecanoate (n-C14:0) -> AMP + Diphosphate + Tetradecanoyl-CoA (n-C14:0CoA) | cytosol | - | WP_018407984.1 | -

Subsystem: Fatty Acid Degradation